Organism: Bradyrhizobium canariense. Proteins placed by automatic annotation (unreviewed entries).

Sub-pathway: 7,8-dihydroneopterin triphosphate from GTP
Step 1 of 1: GTP cyclohydrolase I (EC 3.5.4.16). Genes: folE (SAMN05444158_0510, A0A1H1N724)
  GTP + H2O = 7,8-dihydroneopterin 3'-triphosphate + formate + H(+) [RHEA:17473]

Pathway: 7,8-dihydroneopterin triphosphate biosynthesis (cofactor biosynthesis) in Bradyrhizobium canariense.
